# Pantothenate and CoA biosynthesis - Phototrophicus methaneseepsis
KEGG pathway pmet00770
Organism: Phototrophicus methaneseepsis (Prokaryotes > Bacteria > Chloroflexota > Phototrophicus)
Derived from the reference map by orthology, which does not show that the pathway is active here.
Class: Metabolism > Metabolism of cofactors and vitamins

[Coenzyme A biosynthesis, pantothenate => CoA (module M00120, complete in this genome)]
1) Pantothenate => D-4'-Phosphopantothenate. ATP + Pantothenate <=> ADP + D-4'-Phosphopantothenate (R03018, EC 2.7.1.33). Catalysed by type III pantothenate kinase: G4Y79_20195.
2) D-4'-Phosphopantothenate => (R)-4'-Phosphopantothenoyl-L-cysteine. CTP + D-4'-Phosphopantothenate + L-Cysteine <=> CMP + Diphosphate + (R)-4'-Phosphopantothenoyl-L-cysteine (R04231, EC 6.3.2.5). Catalysed by phosphopantothenoylcysteine decarboxylase / phosphopantothenate---cysteine ligase: coaBC (G4Y79_02405).
3) (R)-4'-Phosphopantothenoyl-L-cysteine => Pantetheine 4'-phosphate. (R)-4'-Phosphopantothenoyl-L-cysteine <=> Pantetheine 4'-phosphate + CO2 (R03269, EC 4.1.1.36). Catalysed by phosphopantothenoylcysteine decarboxylase / phosphopantothenate---cysteine ligase: coaBC.
4) Pantetheine 4'-phosphate <=> Dephospho-CoA. ATP + Pantetheine 4'-phosphate <=> Diphosphate + Dephospho-CoA (R03035, EC 2.7.7.3). Catalysed by pantetheine-phosphate adenylyltransferase: coaD (G4Y79_12595).
5) Dephospho-CoA => CoA. ATP + Dephospho-CoA <=> ADP + CoA (R00130, EC 2.7.1.24). Catalysed by dephospho-CoA kinase: G4Y79_09150.

[Pantothenate biosynthesis, valine/L-aspartate => pantothenate (module M00119, partly present)]
1) L-Valine <=> 3-Methyl-2-oxobutanoic acid. L-Valine + 2-Oxoglutarate <=> 3-Methyl-2-oxobutanoic acid + L-Glutamate (R01214, EC 2.6.1.42). Catalysed by branched-chain amino acid aminotransferase: G4Y79_05755, G4Y79_14930.
2) 3-Methyl-2-oxobutanoic acid => 2-Dehydropantoate. 5,10-Methylenetetrahydrofolate + 3-Methyl-2-oxobutanoic acid + H2O <=> Tetrahydrofolate + 2-Dehydropantoate (R01226, EC 2.1.2.11). Catalysed by 3-methyl-2-oxobutanoate hydroxymethyltransferase: panB (G4Y79_18495).
3) 2-Dehydropantoate <=> (R)-Pantoate. (R)-Pantoate + NADP+ <=> 2-Dehydropantoate + NADPH + H+ (R02472, EC 1.1.1.169). Catalysed by 2-dehydropantoate 2-reductase: G4Y79_09760, G4Y79_10785.
4) New starting compound: L-Aspartate => beta-Alanine. Reaction R00489. No gene is listed for this step.
5) (R)-Pantoate + beta-Alanine => Pantothenate. ATP + (R)-Pantoate + beta-Alanine <=> AMP + Diphosphate + Pantothenate (R02473, EC 6.3.2.1). Catalysed by pantoate--beta-alanine ligase: G4Y79_18500.

[Further reactions]
  3-Aminopropanal => beta-Alanine. 3-Aminopropanal + NAD+ + H2O <=> beta-Alanine + NADH + H+ (R00904, EC 1.2.1.3). Catalysed by aldehyde dehydrogenase (NAD+): G4Y79_06815.
  CoA + Apo-[acyl-carrier protein] => Acyl-carrier protein + Adenosine 3',5'-bisphosphate. CoA + Apo-[acyl-carrier protein] <=> Adenosine 3',5'-bisphosphate + Acyl-carrier protein (R01625, EC 2.7.8.7). Catalysed by holo-[acyl-carrier protein] synthase: acpS (G4Y79_08300).
  Pyruvate => (S)-2-Acetolactate. (S)-2-Acetolactate + CO2 <=> 2 Pyruvate (R00226, EC 2.2.1.6). Catalysed by acetolactate synthase I/II/III large subunit: ilvB (G4Y79_14935); acetolactate synthase I/III small subunit: ilvN (G4Y79_14940).
  (S)-2-Acetolactate => (R)-2,3-Dihydroxy-3-methylbutanoate. (R)-2,3-Dihydroxy-3-methylbutanoate + NADP+ <=> (S)-2-Acetolactate + NADPH + H+ (R04439, EC 1.1.1.86). Catalysed by ketol-acid reductoisomerase: G4Y79_09870, ilvC (G4Y79_14945).
  (R)-2,3-Dihydroxy-3-methylbutanoate => 3-Methyl-2-oxobutanoic acid. (R)-2,3-Dihydroxy-3-methylbutanoate <=> 3-Methyl-2-oxobutanoic acid + H2O (R04441, EC 4.2.1.9). Catalysed by dihydroxy-acid dehydratase: ilvD (G4Y79_24230).
  5,6-Dihydrouracil => 3-Ureidopropionate. 5,6-Dihydrouracil + H2O <=> 3-Ureidopropionate (R02269, EC 3.5.2.2). Catalysed by dihydropyrimidinase: hydA (G4Y79_05475), hydA (G4Y79_11350).
  3-Ureidopropionate => beta-Alanine. 3-Ureidopropionate + H2O <=> beta-Alanine + CO2 + Ammonia (R00905, EC 3.5.1.6). Catalysed by beta-ureidopropionase: G4Y79_05465.
  Pantetheine => Pantetheine 4'-phosphate. ATP + Pantetheine <=> ADP + Pantetheine 4'-phosphate (R02971, EC 2.7.1.33). Catalysed by type III pantothenate kinase: G4Y79_20195.
  N-((R)-Pantothenoyl)-L-cysteine => (R)-4'-Phosphopantothenoyl-L-cysteine. ATP + N-((R)-Pantothenoyl)-L-cysteine <=> ADP + (R)-4'-Phosphopantothenoyl-L-cysteine (R04391, EC 2.7.1.33). Catalysed by type III pantothenate kinase: G4Y79_20195.

[Modules complete in this genome]
  Valine/isoleucine biosynthesis, pyruvate => valine / 2-oxobutanoate => isoleucine (M00019)
  Coenzyme A biosynthesis, pantothenate => CoA (M00120)
